Dioxin degradation in Xanthomonas campestris pv. vesicatoria (strain 85-10)
Subsystem of Path2Models BMID000000140358, a genome-scale metabolic model of Xanthomonas campestris pv. vesicatoria (strain 85-10). It holds 8 reactions and 10 genes.
The model assigns no subsystems; reactions are grouped by the KEGG pathway of their KEGG reaction, so a group may be only a fragment of its pathway. Arrows are two-way because the pipeline did not curate directions.

- H(+) + NADH(2-) + biphenyl + dioxygen <-> (1S,2R)-3-phenylcyclohexa-3,5-diene-1,2-diol + NAD(+) in the intracellular. biphenyl,NADH2:oxygen oxidoreductase (2,3-hydroxylating) (EC 1.14.12.18), encoded by XCV2179 or XCV3084. KEGG R05263.
- H(+) + biphenyl + dioxygen + NADPH <-> (1S,2R)-3-phenylcyclohexa-3,5-diene-1,2-diol + NADP(+) in the intracellular. biphenyl,NADH:oxygen oxidoreductase (2,3-hydroxylating) (EC 1.14.12.18), encoded by XCV2179 or XCV3084. KEGG R05264.
- H(+) + dioxygen + NADPH + 4-chlorobiphenyl <-> NADP(+) + (1S,2R)-3-(4-chlorophenyl)cyclohexa-3,5-diene-1,2-diol in the intracellular. R05262 (EC 1.14.12.18), encoded by XCV2179 or XCV3084. KEGG R05262.
- H(+) + NADH(2-) + dioxygen + 4-chlorobiphenyl <-> (1S,2R)-3-(4-chlorophenyl)cyclohexa-3,5-diene-1,2-diol + NAD(+) in the intracellular. biphenyl,NADH:oxygen oxidoreductase (2,3-hydroxylating) (EC 1.14.12.18), encoded by XCV2179 or XCV3084. KEGG R05261.
- H(+) + NADH(2-) + acetyl-CoA(4-) <-> CoA + acetaldehyde + NAD(+) in the intracellular. acetaldehyde:NAD+ oxidoreductase (CoA-acetylating) (EC 1.2.1.10), encoded by MetaCyc_GJF8_106_MONOMER or MetaCyc_GJF8_373_MONOMER or MetaCyc_GJF8_1403_MONOMER or MetaCyc_GJF8_1887_MONOMER or MetaCyc_GJF8_2727_MONOMER. KEGG R00228.
- pyruvate + acetaldehyde <-> 4-hydroxy-2-oxopentanoate in the intracellular. 4-hydroxy-2-oxopentanoate pyruvate-lyase (acetaldehyde-forming) (EC 4.1.3.39), encoded by MetaCyc_GJF8_3686_MONOMER. KEGG R00750.
- H2O + 2-Hydroxy-2,4-pentadienoate <-> 4-hydroxy-2-oxopentanoate in the intracellular. R02601 (EC 4.2.1.-, 4.2.1.80), encoded by XCV0146 or MetaCyc_GJF8_149_MONOMER. KEGG R02601.
- H(+) + (3E)-2-oxohex-3-enedioate <-> CO(2) + 2-Hydroxy-2,4-pentadienoate in the intracellular. 4-Oxalocrotonate carboxy-lyase (EC 4.1.1.77), no gene assigned. KEGG R02602.

Genes: XCV0146, MetaCyc_GJF8_149_MONOMER, XCV2179, XCV3084, MetaCyc_GJF8_3686_MONOMER, MetaCyc_GJF8_106_MONOMER, MetaCyc_GJF8_373_MONOMER, MetaCyc_GJF8_1403_MONOMER, MetaCyc_GJF8_1887_MONOMER, MetaCyc_GJF8_2727_MONOMER